MapMan bin: RNA biosynthesis > transcriptional regulation > transcriptional repression > transcriptional co-repressor (ECAP)
Species: Calamus simplicifolius
Database: MapMan bin assignment (PLAZA 5.0)
Identifier: 15.5.51.2
Parent bin: RNA biosynthesis > transcriptional regulation > transcriptional repression

Genes assigned to this bin (3):
- CALSI_Maker00016701
- CALSI_Maker00041037
- CALSI_Maker00045099
